Nitrotoluene degradation - Aeromonas veronii B565
KEGG pathway avr00633
Organism: Aeromonas veronii B565 (Prokaryotes > Bacteria > other Gammaproteobacteria > Aeromonas)
The steps and any description are KEGG's general ones. This genome's genes are matched to them by orthology.
Class: Metabolism > Xenobiotics biodegradation and metabolism

[Reactions]
- Trinitrotoluene => 4-Hydroxylamino-2,6-dinitrotoluene. Trinitrotoluene + 2 NADPH + 2 H+ <=> 4-Hydroxylamino-2,6-dinitrotoluene + 2 NADP+ + H2O (R08014, EC 1.-.-.-). Catalysed by N-ethylmaleimide reductase: B565_0726, B565_1548.
- 2,4-Diamino-6-nitrotoluene <=> 2,4-Diamino-6-hydroxylaminotoluene (R08034, EC 1.12.99.6). Catalysed by hydrogenase large subunit: B565_2144; hydrogenase small subunit: B565_2147.
- Trinitrotoluene => 4-Hydroxylamino-2,6-dinitrotoluene. Trinitrotoluene + 2 NADH + 2 H+ <=> 4-Hydroxylamino-2,6-dinitrotoluene + 2 NAD+ + H2O (R08017, EC 1.-.-.-). Catalysed by N-ethylmaleimide reductase: B565_0726, B565_1548.
- Trinitrotoluene => 2-Hydroxylamino-4,6-dinitrotoluene. Trinitrotoluene + 2 NADH + 2 H+ <=> 2-Hydroxylamino-4,6-dinitrotoluene + 2 NAD+ + H2O (R08042, EC 1.-.-.-). Catalysed by N-ethylmaleimide reductase: B565_0726, B565_1548.
